A KEGG organism pathway
Organism: Salinimicrobium tongyeongense (Prokaryotes > Bacteria > Bacteroidota > Salinimicrobium)
The steps and any description are KEGG's general ones. This genome's genes are matched to them by orthology.
Only part of this genome's gene assignments is listed here.

Reaction sequence 1
(1) Pyruvate + Thiamin diphosphate => 2-(alpha-Hydroxyethyl)thiamine diphosphate. Pyruvate + Thiamin diphosphate <=> 2-(alpha-Hydroxyethyl)thiamine diphosphate + CO2 (R00014, EC 1.2.4.1). Catalysed by pyruvate dehydrogenase E1 component subunit alpha: pdhA (JRG66_09805); pyruvate dehydrogenase E1 component subunit beta: JRG66_04735.
(2) 2-(alpha-Hydroxyethyl)thiamine diphosphate + Enzyme N6-(lipoyl)lysine <=> [Dihydrolipoyllysine-residue acetyltransferase] S-acetyldihydrolipoyllysine + Thiamin diphosphate (R03270, EC 1.2.4.1). Catalysed by pyruvate dehydrogenase E1 component subunit alpha: pdhA; pyruvate dehydrogenase E1 component subunit beta: JRG66_04735.
(3) [Dihydrolipoyllysine-residue acetyltransferase] S-acetyldihydrolipoyllysine <=> Acetyl-CoA + Enzyme N6-(dihydrolipoyl)lysine. Acetyl-CoA + Enzyme N6-(dihydrolipoyl)lysine <=> CoA + [Dihydrolipoyllysine-residue acetyltransferase] S-acetyldihydrolipoyllysine (R02569, EC 2.3.1.12). Catalysed by pyruvate dehydrogenase E2 component (dihydrolipoyllysine-residue acetyltransferase): JRG66_09810.
* Alternative to steps 1-3: Pyruvate => Acetyl-CoA. Pyruvate + CoA + NAD+ <=> Acetyl-CoA + CO2 + NADH + H+ (R00209, EC 1.2.1.104). Catalysed by pyruvate dehydrogenase E1 component subunit alpha: pdhA; pyruvate dehydrogenase E1 component subunit beta: JRG66_04735; dihydrolipoyl dehydrogenase: lpdA (JRG66_00670), lpdA (JRG66_02350); pyruvate dehydrogenase E2 component (dihydrolipoyllysine-residue acetyltransferase): JRG66_09810.
(4) Enzyme N6-(dihydrolipoyl)lysine <=> Enzyme N6-(lipoyl)lysine. Enzyme N6-(dihydrolipoyl)lysine + NAD+ <=> Enzyme N6-(lipoyl)lysine + NADH + H+ (R07618, EC 1.8.1.4). Catalysed by dihydrolipoyl dehydrogenase: lpdA.

Reaction sequence 2
(1) Acetyl-CoA <=> Acetyl phosphate. Acetyl-CoA + Orthophosphate <=> CoA + Acetyl phosphate (R00230, EC 2.3.1.8). Catalysed by phosphate acetyltransferase: pta (JRG66_14165).
(2) Acetyl phosphate <=> Acetate. ATP + Acetate <=> ADP + Acetyl phosphate (R00315, EC 2.7.2.1). Catalysed by acetate kinase: JRG66_14160.

Reaction sequence 3
(1) Phosphoenolpyruvate + CO2 => Oxaloacetate. Orthophosphate + Oxaloacetate <=> H2O + Phosphoenolpyruvate + CO2 (R00345, EC 4.1.1.31). Catalysed by phosphoenolpyruvate carboxylase: JRG66_15150.
(2) Oxaloacetate <=> (S)-Malate. (S)-Malate + NAD+ <=> Oxaloacetate + NADH + H+ (R00342, EC 1.1.1.37). Catalysed by malate dehydrogenase: mdh (JRG66_10285).

Further reactions
* (S)-Malate <=> Pyruvate + CO2. (S)-Malate + NADP+ <=> Pyruvate + CO2 + NADPH + H+ (R00216, EC 1.1.1.40). Catalysed by malate dehydrogenase (oxaloacetate-decarboxylating)(NADP+): JRG66_05360.
* Phosphoenolpyruvate => Pyruvate. ATP + Pyruvate <=> ADP + Phosphoenolpyruvate (R00200, EC 2.7.1.40). Catalysed by pyruvate kinase: pyk (JRG66_08020).
* Acetyl-CoA + Formate <=> Pyruvate. Acetyl-CoA + Formate <=> CoA + Pyruvate (R00212, EC 2.3.1.54). Catalysed by formate C-acetyltransferase: pflB (JRG66_06350).
* Acetate <=> Acetyl adenylate. ATP + Acetate <=> Diphosphate + Acetyl adenylate (R00316, EC 6.2.1.1). Catalysed by acetyl-CoA synthetase: acs (JRG66_13520).
* Acetyl adenylate <=> Acetyl-CoA. Acetyl adenylate + CoA <=> AMP + Acetyl-CoA (R00236, EC 6.2.1.1). Catalysed by acetyl-CoA synthetase: acs.
* Acetyl-CoA => Acetoacetyl-CoA. 2 Acetyl-CoA <=> CoA + Acetoacetyl-CoA (R00238, EC 2.3.1.9). Catalysed by acetyl-CoA C-acetyltransferase: JRG66_13895.
* Acetyl-CoA => (S)-Malate. (S)-Malate + CoA <=> Acetyl-CoA + H2O + Glyoxylate (R00472, EC 2.3.3.9). Catalysed by malate synthase: aceB (JRG66_01925).
* Pyruvate => Oxaloacetate. ATP + Pyruvate + HCO3- <=> ADP + Orthophosphate + Oxaloacetate (R00344, EC 6.4.1.1). Catalysed by pyruvate carboxylase: JRG66_10630.
* Acetyl-CoA => Malonyl-CoA. ATP + Acetyl-CoA + HCO3- <=> ADP + Orthophosphate + Malonyl-CoA (R00742, EC 6.4.1.2). Catalysed by acetyl-CoA carboxylase, biotin carboxylase subunit: accC (JRG66_00140); acetyl-CoA carboxylase carboxyl transferase subunit alpha: JRG66_03560; acetyl-CoA carboxylase carboxyl transferase subunit beta: JRG66_03310; acetyl-CoA carboxylase biotin carboxyl carrier protein: accB (JRG66_07750).
* Acetyl-CoA => alpha-Isopropylmalate. alpha-Isopropylmalate + CoA <=> Acetyl-CoA + 3-Methyl-2-oxobutanoic acid + H2O (R01213, EC 2.3.3.13). Catalysed by 2-isopropylmalate synthase: JRG66_01420.
* Oxaloacetate <=> Phosphoenolpyruvate. ATP + Oxaloacetate <=> ADP + Phosphoenolpyruvate + CO2 (R00341, EC 4.1.1.49). Catalysed by phosphoenolpyruvate carboxykinase (ATP): pckA (JRG66_05755), pckA (JRG66_07915).
* Phosphoenolpyruvate => Pyruvate. Nucleoside triphosphate + Pyruvate <=> NDP + Phosphoenolpyruvate (R02320, EC 2.7.1.40). Catalysed by pyruvate kinase: pyk.
* Oxaloacetate => Pyruvate. Oxaloacetate + 2 Sodium cation <=> Pyruvate + CO2 + 2 Sodium cation (R12212, EC 7.2.4.2). Catalysed by carboxybiotin decarboxylase: JRG66_07970.
* (S)-Malate <=> Fumarate. (S)-Malate <=> Fumarate + H2O (R01082, EC 4.2.1.2). Catalysed by fumarate hydratase, class II: fumC (JRG66_12005).
* Ethanol <=> Acetaldehyde. Ethanol + NADP+ <=> Acetaldehyde + NADPH + H+ (R00746, EC 1.1.1.2). Catalysed by alcohol dehydrogenase (NADP+): JRG66_02390.
* Acetaldehyde <=> Acetate. Acetaldehyde + NAD+ + H2O <=> Acetate + NADH + H+ (R00710, EC 1.2.1.3). Catalysed by aldehyde dehydrogenase (NAD+): JRG66_01515.
* Methylglyoxal <=> (S)-Lactaldehyde. (S)-Lactaldehyde + NADP+ <=> Methylglyoxal + NADPH + H+ (R02260, EC 1.1.1.283). Catalysed by methylglyoxal/glyoxal reductase: JRG66_04160.

The pathway described above: Pyruvate metabolism - Salinimicrobium tongyeongense
KEGG pathway sahn00620
Class: Metabolism > Carbohydrate metabolism

Modules complete in this genome
* Phosphate acetyltransferase-acetate kinase pathway, acetyl-CoA => acetate (M00579)
* CAM (Crassulacean acid metabolism), dark (M00168)
* Pyruvate oxidation, pyruvate => acetyl-CoA (M00307)
